Pathway: Fatty acid biosynthesis - Borreliella americana
KEGG pathway bame00061
Organism: Borreliella americana (Prokaryotes > Bacteria > Spirochaetota > Borreliella)
Genes are placed on KEGG's reference pathway by orthology. The organism may not use every step.
Class: Metabolism > Lipid metabolism

[Reactions]
Hexadecanoic acid => Palmitoyl-CoA. ATP + Hexadecanoic acid + CoA <=> AMP + Palmitoyl-CoA + Diphosphate (R01280, EC 6.2.1.3). Catalysed by long-chain-fatty-acid---CoA ligase: QIA01_00675, QIA01_02950.
Long-chain fatty acid => Long-chain acyl-CoA. ATP + Long-chain fatty acid + CoA <=> AMP + Diphosphate + Long-chain acyl-CoA (R00390, EC 6.2.1.3). Catalysed by long-chain-fatty-acid---CoA ligase: QIA01_00675, QIA01_02950.

[Other genes on the map]
acpP (QIA01_03535): acyl carrier protein [K02078]

[Modules complete in this genome]
beta-Oxidation, acyl-CoA synthesis (M00086)
